Protein export - Pseudomonas denitrificans (nom. rej.)
KEGG pathway pden03060
Organism: Pseudomonas denitrificans (nom. rej.) (Prokaryotes > Bacteria > other Gammaproteobacteria > Halopseudomonas)
Derived from the reference map by orthology, which does not show that the pathway is active here.
Class: Genetic Information Processing > Folding, sorting and degradation

The protein export is the active transport of proteins from the cytoplasm to the exterior of the cell, or to the periplasmic compartment in Gram-negative bacteria. The sec dependent pathway is the general protein export system that transports newly synthesized proteins into or across the cell membrane. The translocation channel is formed from a conserved trimeric membrane protein complex, called the Sec61/SecY complex. The twin-arginine translocation (Tat) pathway is another protein transport system that transports folded proteins in bacteria, archaea, and chloroplasts. Many Tat systems comprise three functionally different membrane proteins, TatA, TatB, and TatC, but TatA and TatE seem to have overlapping functions, with TatA having by far the more important role.

## Genes
  secY (F1C79_28370): preprotein translocase subunit SecY [K03076]
  secE (F1C79_28205): preprotein translocase subunit SecE [K03073]
  secG (F1C79_19670): preprotein translocase subunit SecG [K03075]
  secD (F1C79_17200): protein translocase subunit SecD [K03072]
  secF (F1C79_17195): protein translocase subunit SecF [K03074]
  yajC (F1C79_17205): preprotein translocase subunit YajC [K03210]
  yidC (F1C79_24580): membrane protein insertase YidC [K03217]
  secA (F1C79_30890): preprotein translocase subunit SecA [K03070; EC 7.4.2.8]
  secB (F1C79_21965): protein-export chaperone SecB [K03071]
  F1C79_16885: signal recognition particle protein [K03106; EC 3.6.5.4]
  ffs (F1C79_12655): signal recognition particle sRNA small type [K01983]
  ftsY (F1C79_26570): signal recognition particle-docking protein FtsY [K03110]
  arsA (F1C79_27415): arsenical pump-driving ATPase [K01551; EC 7.3.2.7, 7.3.-.-]
  F1C79_26885: twin-arginine translocase TatA/TatE family subunit [K03116]
  tatB (F1C79_26880): Sec-independent protein translocase subunit TatB [K03117]
  tatC (F1C79_26875): twin-arginine translocase subunit TatC [K03118]
  lepB (F1C79_31890): signal peptidase I [K03100; EC 3.4.21.89]
  F1C79_29860: lipoprotein signal peptidase [K03101; EC 3.4.23.36]
